Organism: Gloeobacter violaceus PCC 7421, genome GCF_000011385.1 (Cyanobacteriota); 6 of 8 orthologous groups of one pathway present.

- MET3, Sulfate adenylyltransferase small subunit (COG2046; EC 2.7.7.4): GLL_RS05620 (WP_011141086.1, 392 aa)
  sulfate + ATP + H(+) = adenosine 5'-phosphosulfate + diphosphate
- CysC, Adenylylsulfate kinase (COG0529; EC 2.7.1.25): GLL_RS02665 (WP_269446170.1, 231 aa)
  adenosine 5'-phosphosulfate + ATP = 3'-phosphoadenylyl sulfate + ADP + H(+)
- CysH, Phosphoadenylyl sulfate (PAPS) reductase (COG0175; EC 1.8.4.8): GLL_RS08590 (WP_011141655.1, 241 aa)
  [thioredoxin]-disulfide + sulfite + adenosine 3',5'-bisphosphate + 2 H(+) = [thioredoxin]-dithiol + 3'-phosphoadenylyl sulfate
- CysI, Sulfite reductase beta subunit (hemoprotein) (COG0155; EC 1.8.1.2): GLL_RS08095 (WP_011141556.1, 518 aa), GLL_RS09580 (WP_011141846.1, 560 aa)
  hydrogen sulfide + 3 NADP(+) + 3 H2O = sulfite + 3 NADPH + 4 H(+)
- CysE, Serine acetyltransferase (COG1045; EC 2.3.1.30): GLL_RS09260 (WP_011141783.1, 171 aa), GLL_RS12990 (WP_011142509.1, 244 aa)
  L-serine + acetyl-CoA = O-acetyl-L-serine + CoA
- CysK, Cysteine synthase (COG0031; EC 2.5.1.47): GLL_RS03990 (WP_011140767.1, 320 aa), GLL_RS04170 (WP_011140800.1, 320 aa)
  O-acetyl-L-serine + hydrogen sulfide = L-cysteine + acetate
Not found in this genome: CysN (COG2895), CysJ (COG0369)

Pathway or system: Cysteine biosynthesis.
